L-homocysteine biosynthesis in Pseudomonas agarici

Class: Amino-acid biosynthesis. Proteins placed by automatic annotation (unreviewed entries).

Sub-pathway: L-homocysteine from S-adenosyl-L-homocysteine
Step 1 of 1: adenosylhomocysteinase (EC 3.13.2.1). Genes: AWM79_01450 (A0A0X1SVT1)
  S-adenosyl-L-homocysteine + H2O = L-homocysteine + adenosine [RHEA:21708]
